# Predicted complex FIRRM-OPRM1-ZWILCH
Organism: Homo sapiens
Complex Portal accession: CPX-11005

Components:
1. OPRM1 (Mu-type opioid receptor, UniProt P35372)
2. ZWILCH (Protein zwilch homolog, UniProt Q9H900)
3. FIRRM (FIGNL1-interacting regulator of recombination and mitosis, UniProt Q9NSG2)

hu.MAP: huMAP3_10084.1
Evidence: machine learning method evidence used in automatic assertion (ECO:0008004)